# Acarbose and validamycin biosynthesis - Infirmifilum lucidum
KEGG pathway thel00525
Organism: Infirmifilum lucidum (Prokaryotes > Archaea > Thermoproteota > Infirmifilum)
Projected from a reference pathway through KEGG orthologs, so not all of it need apply to this organism.
Class: Metabolism > Biosynthesis of other secondary metabolites

## Reactions
  D-Glucose 1-phosphate => dTDP-glucose. dTTP + D-Glucose 1-phosphate <=> Diphosphate + dTDP-glucose (R02328, EC 2.7.7.24). Catalysed by glucose-1-phosphate thymidylyltransferase: IG193_01945, IG193_07135.
  dTDP-glucose => dTDP-4-oxo-6-deoxy-D-glucose. dTDP-glucose <=> dTDP-4-oxo-6-deoxy-D-glucose + H2O (R06513, EC 4.2.1.46). Catalysed by dTDP-glucose 4,6-dehydratase: rfbB (IG193_01950).

## Compounds on the reference map, across all species
D-Glucose 1-phosphate; dTDP-glucose; dTDP-4-amino-4,6-dideoxy-D-glucose; Acarbose; dTDP-4-oxo-6-deoxy-D-glucose; Validamycin A; 2-epi-5-epi-Valiolone; 2-epi-5-epi-Valiolone 7-phosphate; 5-epi-Valiolone 7-phosphate; 5-epi-Valiolone; 2-Keto-5-epi-valiolone; Valienone; Valienone 7-phosphate; Salbostatin; Cetoniacytone A; Validoxylamine A; alpha-D-Sedoheptulopyranose 7-phosphate; Acarbose 7IV-phosphate; 5-epi-Valiolol 7-phosphate; 1-epi-Valienol 7-phosphate; 1,7-Diphospho-1-epi-valienol; NDP-1-epi-valienol 7-phosphate; dTDP-acarviose-7-phosphate; 1-epi-Valienol 1-phosphate; NDP-1-epi-valienol; Salbostatin 6'-phosphate; Validamine 7-phosphate; Validone 7-phosphate; Validoxylamine A 7'-phosphate; 2-Amino-5-epi-valiolone; 2-Aminovalienone; Cetoniacytone B; Validamycin B; Valienol 1-phosphate; GDP-valienol; Valienol 7-phosphate

## Related pathways
  Pentose phosphate pathway; Amino sugar and nucleotide sugar metabolism
